Membrane bioenergetics in Streptomyces indicus CGMCC 4 5727
Subsystem of EMBL GEMs Streptomyces indicus CGMCC 4 5727, a genome-scale metabolic model of Streptomyces indicus CGMCC 4 5727. It holds 3 reactions and 3 genes.
The model file names no subsystems; reactions are grouped by the subsystem or pathway that their identifiers have in BiGG, VMH, KEGG or MetaCyc, so a group may be only a fragment of its pathway.

- FMN + H+ + Nicotinamide adenine dinucleotide phosphate - reduced => Nicotinamide adenine dinucleotide phosphate + Flavin mononucleotide reduced in the cytosol. FMN reductase  NADPH dependent, no gene assigned.
- 2 H+ [cytosol] + 0.5 O2 [cytosol] + Menaquinol 7 [cytosol] => H2O [cytosol] + 2 H+ [extracellular space] + Menaquinone 7 [cytosol]. Menaquinol oxidase  71 protons, encoded by WP_093614303.1 and WP_093614305.1.
- H+ + Nicotinamide adenine dinucleotide - reduced + Menaquinone 7 => Nicotinamide adenine dinucleotide + Menaquinol 7 in the cytosol. NADH dehydrogenase  Menaquinone 7  no proton, encoded by WP_093615903.1.